Organism: Helianthus annuus
Source: MapMan bin assignment (PLAZA 5.0)

Genes assigned to this bin (21):
HanXRQChr08g0208901, HanXRQChr14g0460391, HanXRQChr09g0258401, HanXRQChr08g0222591, HanXRQChr09g0249571, HanXRQChr15g0476691, HanXRQChr10g0283961, HanXRQChr17g0547851, HanXRQChr15g0474521, HanXRQChr15g0466051, HanXRQChr17g0560761, HanXRQChr16g0514311, HanXRQChr03g0066921, HanXRQChr12g0381541, HanXRQChr07g0203611, HanXRQChr08g0235951, HanXRQChr17g0555341, HanXRQChr14g0440261, HanXRQChr02g0039271, HanXRQChr15g0483461, HanXRQChr12g0371401

MapMan bin: Solute transport > carrier-mediated transport > APC superfamily > potassium cation transporter (HAK/KUP/KT)
Identifier: 24.2.3.11
Parent bin: Solute transport > carrier-mediated transport > APC superfamily
